L-phenylalanine degradation in Flagellimonas olearia

Class: Amino-acid degradation. Proteins placed by automatic annotation (unreviewed entries).

Other members. Genes: DN53_18165 (A0A444VII7)
